AGORA2 Lachnospira pectinoschiza ERR1022352, a genome-scale metabolic model of Lachnospira pectinoschiza ERR1022352: subsystems with one or two reactions
Reactions are grouped by the subsystem they have in other AGORA2 strains.

1. Acetyl Coenzyme A Acp Transacylase, EC 2.3.1.38
   acyl carrier protein + Acetyl-CoA ⇌ Acetyl-ACP + Coenzyme A  (cytoplasm)
   Genes: ERR1022352.contigs.RAST.CDS.2259 and ERR1022352.contigs.RAST.CDS.2254
2. Malonyl Coenzyme A-Acp Transacylase, EC 2.3.1.85
   acyl carrier protein + Malonyl-CoA ⇌ Coenzyme A + Malonyl-[acyl-carrier protein]  (cytoplasm)
   Genes: ERR1022352.contigs.RAST.CDS.2257
Subsystem: Fatty acid oxidation

1. ATP synthase (four protons for one ATP), EC 3.6.3.14
   ADP [cytoplasm] + 4 proton [extracellular] + hydrogenphosphate [cytoplasm] → ATP [cytoplasm] + Water [cytoplasm] + 3 proton [cytoplasm]
   Genes: (ERR1022352.contigs.RAST.CDS.353 or ERR1022352.contigs.RAST.CDS.516) and (ERR1022352.contigs.RAST.CDS.515 or ERR1022352.contigs.RAST.CDS.354) and unknown gene and (ERR1022352.contigs.RAST.CDS.351 or ERR1022352.contigs.RAST.CDS.518) and unknown gene and (ERR1022352.contigs.RAST.CDS.517 or ERR1022352.contigs.RAST.CDS.352) and ERR1022352.contigs.RAST.CDS.350 and unknown genes
2. hydrogen:ferredoxin oxidoreductase, EC 1.12.7.2
   Reduced ferredoxin → Oxidized ferredoxin + Hydrogen  (cytoplasm)
Subsystem: Respiration

1. biotin-carboxyl-carrier-protein:carbon-dioxide ligase (ADP-forming)
   Holocarboxylase (biotin covalent bound to Lys residue of apoC) + ATP + Bicarbonate → ADP + Carboxybiotin-carboxyl-carrier protein + proton + hydrogenphosphate  (cytoplasm)
   Genes: unknown gene and ERR1022352.contigs.RAST.CDS.2262 and ERR1022352.contigs.RAST.CDS.2260 and ERR1022352.contigs.RAST.CDS.173
2. Biotin synthase, EC 2.8.1.6
   S-Adenosyl-L-methionine + Dethiobiotin + Sulfur → Biotin + 5-Deoxyadenosine + proton + L-methionine  (cytoplasm)
   Genes: ERR1022352.contigs.RAST.CDS.412
Subsystem: Biotin metabolism

1. 4-carboxymuconolactone decarboxylase, EC 4.1.1.44
   2-Carboxy-2,5-dihydro-5-oxofuran-2-acetate + proton → 5-Oxo-4,5-dihydrofuran-2-acetate + Carbon dioxide  (cytoplasm)
   Genes: ERR1022352.contigs.RAST.CDS.1656
Subsystem: Benzoate degradation

1. Coproporphyrinogen Oxidase (O2 Required), EC 1.3.3.3
   Coproporphyrinogen III + 2 proton + O2 → 2 Carbon dioxide + 2 Water + Protoporphyrinogen IX  (cytoplasm)
   Genes: ERR1022352.contigs.RAST.CDS.1796
Subsystem: Heme synthesis

1. Glucose-1-Phosphate Thymidylyltransferase, EC 2.7.7.24
   dTTP + D-Glucose 1-phosphate + proton → dTDP-glucose(2-) + Diphosphate  (cytoplasm)
   Genes: ERR1022352.contigs.RAST.CDS.2519 or ERR1022352.contigs.RAST.CDS.1531
2. DTDPglucose 4, 6-Dehydratase, EC 4.2.1.46
   dTDP-glucose(2-) → dTDP-4-dehydro-6-deoxy-alpha-D-glucose(2-) + Water  (cytoplasm)
   Genes: ERR1022352.contigs.RAST.CDS.1532 or ERR1022352.contigs.RAST.CDS.906
Subsystem: Nucleotide sugar metabolism

1. Glutamyl-tRNA synthetase, EC 6.1.1.17
   ATP + L-glutamate + tRNA (Glu) → AMP + L-Glutamyl-tRNA(Glu) + Diphosphate  (cytoplasm)
   Genes: ERR1022352.contigs.RAST.CDS.1437
Subsystem: tRNA Charging

1. D-glycero-D-manno-heptose 1,7-bisphosphate phosphatase, EC 3.1.3.82, 3.1.3.83
   D-Glycero-D-manno-heptose 1,7-bisphosphate + Water → D-Glycero-D-manno-heptose 1-phosphate + hydrogenphosphate  (cytoplasm)
   Genes: ERR1022352.contigs.RAST.CDS.2532
2. dTDP-4-dehydrorhamnose reductase, reversible, EC 1.1.1.133
   dTDP-4-dehydro-6-deoxy-L-mannose(2-) + proton + Nicotinamide adenine dinucleotide phosphate - reduced ⇌ dTDP-L-rhamnose + Nicotinamide adenine dinucleotide phosphate  (cytoplasm)
   Genes: ERR1022352.contigs.RAST.CDS.839 or ERR1022352.contigs.RAST.CDS.2451
Subsystem: Lipopolysaccharide biosynthesis

1. GTP Cyclohydrolase I, EC 3.5.4.16
   GTP + Water → 7,8-dihydroneopterin 3-triphosphate(4-) + Formate + proton  (cytoplasm)
   Genes: ERR1022352.contigs.RAST.CDS.717
Subsystem: Tetrahydrobiopterin metabolism

1. Carboxylic Acid Dissociation, EC 4.2.1.1
   Carbon dioxide + Water ⇌ proton + Bicarbonate  (cytoplasm)
Subsystem: Miscellaneous

1. Inorganic Diphosphatase, EC 3.6.1.1
   Water + Diphosphate → proton + 2 hydrogenphosphate  (cytoplasm)
   Genes: ERR1022352.contigs.RAST.CDS.2085
Subsystem: Oxidative phosphorylation

1. Sulfate adenyltransferase, EC 2.7.7.4
   ATP + GTP + Water + sulfate → 5-adenylyl sulfate(2-) + GDP + hydrogenphosphate + Diphosphate  (cytoplasm)
   Genes: ERR1022352.contigs.RAST.CDS.1403 and ERR1022352.contigs.RAST.CDS.1404
2. Thioredoxin reductase (EC 1.8.1.9)
   proton + Nicotinamide adenine dinucleotide phosphate - reduced + Oxidized thioredoxin ⇌ Nicotinamide adenine dinucleotide phosphate + Reduced thioredoxin  (cytoplasm)
   Genes: ERR1022352.contigs.RAST.CDS.1793 or ERR1022352.contigs.RAST.CDS.1375
Subsystem: Sulfur metabolism

1. hydrogen peroxide reductase (thioredoxin), EC 1.11.1.7
   Hydrogen peroxide + Reduced thioredoxin → 2 Water + Oxidized thioredoxin  (cytoplasm)
   Genes: ERR1022352.contigs.RAST.CDS.1294 or ERR1022352.contigs.RAST.CDS.1379
Subsystem: ROS detoxification